Organism: Corynebacterium lowii. Proteins placed by automatic annotation (unreviewed entries).

Sub-pathway: 5-aminolevulinate from L-glutamyl-tRNA(Glu)
Step 1 of 2: glutamyl-tRNA reductase (EC 1.2.1.70). Genes: hemA (Clow_00355, A0A0Q0ULN1)
  (S)-4-amino-5-oxopentanoate + tRNA(Glu) + NADP(+) = L-glutamyl-tRNA(Glu) + NADPH + H(+) [RHEA:12344]
Step 2 of 2: glutamate-1-semialdehyde 2,1-aminomutase (EC 5.4.3.8). Genes: hemL2 (Clow_00379, A0A0Q0UG78)
  (S)-4-amino-5-oxopentanoate = 5-aminolevulinate [RHEA:14265]

Sub-pathway: coproporphyrinogen-III from 5-aminolevulinate
Step 1 of 4: porphobilinogen synthase (EC 4.2.1.24). Genes: hemB (Clow_00360, A0A0Q0UG73)
  2 5-aminolevulinate = porphobilinogen + 2 H2O + H(+) [RHEA:24064]
Step 4 of 4: uroporphyrinogen decarboxylase (EC 4.1.1.37). Genes: hemE (Clow_00365, A0A0Q0ZBC4)
  uroporphyrinogen III + 4 H(+) = coproporphyrinogen III + 4 CO2 [RHEA:19865]

Pathway: protoporphyrin-IX biosynthesis (porphyrin-containing compound metabolism) in Corynebacterium lowii.
